Glutathione metabolism in Marinobacterium marinum

Class: Sulfur metabolism. Proteins placed by automatic annotation (unreviewed entries).

Member: glutathione gamma-glutamate hydrolase (EC 3.4.19.13); gamma-glutamyltransferase (EC 2.3.2.2). Genes: ggt (H1S06_04725, A0A7W1WWS5)
  glutathione + H2O = L-cysteinylglycine + L-glutamate [RHEA:28807]
  an N-terminal (5-L-glutamyl)-[peptide] + an alpha-amino acid = 5-L-glutamyl amino acid + an N-terminal L-alpha-aminoacyl-[peptide] [RHEA:23904]
  an S-substituted glutathione + H2O = an S-substituted L-cysteinylglycine + L-glutamate [RHEA:59468]
